Nitrogen metabolism - Cohnella abietis
KEGG pathway cohn00910
Organism: Cohnella abietis (Prokaryotes > Bacteria > Bacilli > Cohnella)
Derived from the reference map by orthology, which does not show that the pathway is active here.
Class: Metabolism > Energy metabolism

[Reactions]
- Ammonia => L-Glutamine. ATP + L-Glutamate + Ammonia <=> ADP + Orthophosphate + L-Glutamine (R00253, EC 6.3.1.2). Catalysed by glutamine synthetase: glnA_1 (KCTCHS21_16370), glnA_2 (KCTCHS21_30500).
- L-Glutamate <=> Ammonia. L-Glutamate + NADP+ + H2O <=> 2-Oxoglutarate + Ammonia + NADPH + H+ (R00248, EC 1.4.1.13, 1.4.1.4). Catalysed by glutamate dehydrogenase (NADP+): KCTCHS21_35740; glutamate synthase (NADPH) large chain: KCTCHS21_11510; glutamate synthase (NADPH) small chain: gltB (KCTCHS21_30890).
- L-Glutamine => L-Glutamate. 2 L-Glutamate + NADP+ <=> L-Glutamine + 2-Oxoglutarate + NADPH + H+ (R00114, EC 1.4.1.13). Catalysed by glutamate synthase (NADPH) large chain: KCTCHS21_11510; glutamate synthase (NADPH) small chain: gltB.
- CO2 => HCO3-. HCO3- + H+ <=> CO2 + H2O (R10092, EC 4.2.1.1). Catalysed by carbonic anhydrase: KCTCHS21_10740, yvdA (KCTCHS21_30190); carbonic anhydrase: KCTCHS21_26180.
- 2-Nitropropane => Nitrite. Ethylnitronate + Oxygen + Reduced FMN <=> Acetaldehyde + Nitrite + FMN + H2O (R00025, EC 1.13.12.16). Catalysed by nitronate monooxygenase: KCTCHS21_33480.
